Glycolysis / Gluconeogenesis - Arenibacter antarcticus
KEGG pathway aanr00010
Organism: Arenibacter antarcticus (Prokaryotes > Bacteria > Bacteroidota > Arenibacter)
The steps and any description are KEGG's general ones. This genome's genes are matched to them by orthology.
Only part of this genome's gene assignments is listed here.
Class: Metabolism > Carbohydrate metabolism

Glycolysis is the process of converting glucose into pyruvate and generating small amounts of ATP (energy) and NADH (reducing power). It is a central pathway that produces important precursor metabolites: six-carbon compounds of glucose-6P and fructose-6P and three-carbon compounds of glycerone-P, glyceraldehyde-3P, glycerate-3P, phosphoenolpyruvate, and pyruvate. Acetyl-CoA, another important precursor metabolite, is produced by oxidative decarboxylation of pyruvate. When the enzyme genes of this pathway are examined in completely sequenced genomes, the reaction steps of three-carbon compounds from glycerone-P to pyruvate form a conserved core module, which is found in almost all organisms and which sometimes contains operon structures in bacterial genomes. Gluconeogenesis is a synthesis pathway of glucose from noncarbohydrate precursors. It is essentially a reversal of glycolysis with minor variations of alternative paths.

## Glycolysis (Embden-Meyerhof pathway), glucose => pyruvate (module M00001, complete in this genome)
(1) alpha-D-Glucose => alpha-D-Glucose 6-phosphate. ATP + alpha-D-Glucose <=> ADP + alpha-D-Glucose 6-phosphate (R01786, EC 2.7.1.2). Catalysed by glucokinase: glkA (KCTC52924_00116). Alternatively: Polyphosphate + alpha-D-Glucose <=> Polyphosphate + alpha-D-Glucose 6-phosphate (R02189, EC 2.7.1.63). Catalysed by polyphosphate glucokinase: ppgK (KCTC52924_00399).
(2) alpha-D-Glucose 6-phosphate <=> D-Fructose 6-phosphate (R13199, EC 5.3.1.9). Catalysed by glucose-6-phosphate isomerase: pgi (KCTC52924_01570).
(3) D-Fructose 6-phosphate => D-Fructose 1,6-bisphosphate. ATP + D-Fructose 6-phosphate <=> ADP + D-Fructose 1,6-bisphosphate (R00756, EC 2.7.1.11). Catalysed by 6-phosphofructokinase 1: pfkA (KCTC52924_02884).
(4) D-Fructose 1,6-bisphosphate <=> Glycerone phosphate + D-Glyceraldehyde 3-phosphate (R01068, EC 4.1.2.13). Catalysed by fructose-bisphosphate aldolase, class II: fda (KCTC52924_00825); fructose-bisphosphate aldolase, class I: fbaB (KCTC52924_03576).
(5) Glycerone phosphate <=> D-Glyceraldehyde 3-phosphate. D-Glyceraldehyde 3-phosphate <=> Glycerone phosphate (R01015, EC 5.3.1.1). Catalysed by triosephosphate isomerase (TIM): tpiA_1 (KCTC52924_00334).
(6) D-Glyceraldehyde 3-phosphate <=> 3-Phospho-D-glyceroyl phosphate. D-Glyceraldehyde 3-phosphate + Orthophosphate + NAD+ <=> 3-Phospho-D-glyceroyl phosphate + NADH + H+ (R01061, EC 1.2.1.12, 1.2.1.59). Catalysed by glyceraldehyde 3-phosphate dehydrogenase (phosphorylating): gap (KCTC52924_00702), gap1 (KCTC52924_02240); glyceraldehyde-3-phosphate dehydrogenase (NAD(P)+) (phosphorylating): nadX_2 (KCTC52924_03575). Alternatively: D-Glyceraldehyde 3-phosphate + Orthophosphate + NADP+ <=> 3-Phospho-D-glyceroyl phosphate + NADPH + H+ (R01063, EC 1.2.1.59). Catalysed by glyceraldehyde-3-phosphate dehydrogenase (NAD(P)+) (phosphorylating): nadX_2.
(7) 3-Phospho-D-glyceroyl phosphate <=> 3-Phospho-D-glycerate. ATP + 3-Phospho-D-glycerate <=> ADP + 3-Phospho-D-glyceroyl phosphate (R01512, EC 2.7.2.3). Catalysed by phosphoglycerate kinase: pgk (KCTC52924_01288).
(8) 3-Phospho-D-glycerate <=> 2-Phospho-D-glycerate. 2-Phospho-D-glycerate <=> 3-Phospho-D-glycerate (R01518, EC 5.4.2.12). Catalysed by 2,3-bisphosphoglycerate-independent phosphoglycerate mutase: gpmI_2 (KCTC52924_02212).
(9) 2-Phospho-D-glycerate <=> Phosphoenolpyruvate. 2-Phospho-D-glycerate <=> Phosphoenolpyruvate + H2O (R00658, EC 4.2.1.11). Catalysed by enolase 1/2/3: eno (KCTC52924_02111).
(10) Phosphoenolpyruvate => Pyruvate. ATP + Pyruvate <=> ADP + Phosphoenolpyruvate (R00200, EC 2.7.1.40). Catalysed by pyruvate kinase: KCTC52924_00408, pyk (KCTC52924_01501).

## Gluconeogenesis, oxaloacetate => fructose-6P (module M00003, complete in this genome)
(1) Oxaloacetate => Phosphoenolpyruvate. ATP + Oxaloacetate <=> ADP + Phosphoenolpyruvate + CO2 (R00341, EC 4.1.1.49). Catalysed by phosphoenolpyruvate carboxykinase (ATP): pckA (KCTC52924_01686).
(2) Phosphoenolpyruvate <=> 2-Phospho-D-glycerate. Reaction R00658 (eno), as in step 9 of module M00001.
(3) 2-Phospho-D-glycerate <=> 3-Phospho-D-glycerate. Reaction R01518 (gpmI_2), as in step 8 of module M00001.
(4) 3-Phospho-D-glycerate <=> 3-Phospho-D-glyceroyl phosphate. Reaction R01512 (pgk), as in step 7 of module M00001.
(5) 3-Phospho-D-glyceroyl phosphate <=> D-Glyceraldehyde 3-phosphate. Reaction R01061 (gap, gap1, nadX_2), as in step 6 of module M00001. Alternatively: Reaction R01063 (nadX_2), as in step 6 of module M00001.
(6) D-Glyceraldehyde 3-phosphate <=> Glycerone phosphate. Reaction R01015 (tpiA_1), as in step 5 of module M00001.
(7) Glycerone phosphate + D-Glyceraldehyde 3-phosphate <=> D-Fructose 1,6-bisphosphate. Reaction R01068 (fda, fbaB), as in step 4 of module M00001.
(8) D-Fructose 1,6-bisphosphate => D-Fructose 6-phosphate. D-Fructose 1,6-bisphosphate + H2O <=> D-Fructose 6-phosphate + Orthophosphate (R00762, EC 3.1.3.11). Catalysed by fructose-1,6-bisphosphatase I: fbp (KCTC52924_00887).

## Pyruvate oxidation, pyruvate => acetyl-CoA (module M00307, complete in this genome)
(1) Pyruvate + Thiamin diphosphate => 2-(alpha-Hydroxyethyl)thiamine diphosphate. Pyruvate + Thiamin diphosphate <=> 2-(alpha-Hydroxyethyl)thiamine diphosphate + CO2 (R00014, EC 1.2.4.1). Catalysed by pyruvate dehydrogenase E1 component subunit alpha: acoA (KCTC52924_02032); pyruvate dehydrogenase E1 component subunit beta: pdhB (KCTC52924_00503).
(2) 2-(alpha-Hydroxyethyl)thiamine diphosphate + Enzyme N6-(lipoyl)lysine <=> [Dihydrolipoyllysine-residue acetyltransferase] S-acetyldihydrolipoyllysine + Thiamin diphosphate (R03270, EC 1.2.4.1). Catalysed by pyruvate dehydrogenase E1 component subunit alpha: acoA; pyruvate dehydrogenase E1 component subunit beta: pdhB.
(3) [Dihydrolipoyllysine-residue acetyltransferase] S-acetyldihydrolipoyllysine <=> Acetyl-CoA + Enzyme N6-(dihydrolipoyl)lysine. Acetyl-CoA + Enzyme N6-(dihydrolipoyl)lysine <=> CoA + [Dihydrolipoyllysine-residue acetyltransferase] S-acetyldihydrolipoyllysine (R02569, EC 2.3.1.12). Catalysed by pyruvate dehydrogenase E2 component (dihydrolipoyllysine-residue acetyltransferase): gcvH_2 (KCTC52924_02033).
  Alternative to steps 1-3: Pyruvate => Acetyl-CoA. Pyruvate + CoA + NAD+ <=> Acetyl-CoA + CO2 + NADH + H+ (R00209, EC 1.2.1.104). Catalysed by pyruvate dehydrogenase E1 component subunit alpha: acoA; pyruvate dehydrogenase E1 component subunit beta: pdhB; dihydrolipoyl dehydrogenase: lpdC (KCTC52924_02555); pyruvate dehydrogenase E2 component (dihydrolipoyllysine-residue acetyltransferase): gcvH_2.
(4) Enzyme N6-(dihydrolipoyl)lysine <=> Enzyme N6-(lipoyl)lysine. Enzyme N6-(dihydrolipoyl)lysine + NAD+ <=> Enzyme N6-(lipoyl)lysine + NADH + H+ (R07618, EC 1.8.1.4). Catalysed by dihydrolipoyl dehydrogenase: lpdC.

## Further reactions
  alpha-D-Glucose <=> beta-D-Glucose (R01602, EC 5.1.3.3). Catalysed by aldose 1-epimerase: mro (KCTC52924_02486).
  beta-D-Glucose => beta-D-Glucose 6-phosphate. ATP + beta-D-Glucose <=> ADP + beta-D-Glucose 6-phosphate (R01600, EC 2.7.1.2). Catalysed by glucokinase: glkA.
  beta-D-Glucose => beta-D-Glucose 6-phosphate. Polyphosphate + beta-D-Glucose <=> Polyphosphate + beta-D-Glucose 6-phosphate (R02187, EC 2.7.1.63). Catalysed by polyphosphate glucokinase: ppgK.
  alpha-D-Glucose 6-phosphate <=> beta-D-Glucose 6-phosphate (R02739, EC 5.3.1.9). Catalysed by glucose-6-phosphate isomerase: pgi.
  alpha-D-Glucose 6-phosphate <=> beta-D-Fructose 6-phosphate (R02740, EC 5.3.1.9). Catalysed by glucose-6-phosphate isomerase: pgi.
  D-Glyceraldehyde 3-phosphate => 3-Phospho-D-glycerate. D-Glyceraldehyde 3-phosphate + NADP+ + H2O <=> 3-Phospho-D-glycerate + NADPH + H+ (R01058, EC 1.2.1.9). Catalysed by glyceraldehyde-3-phosphate dehydrogenase (NADP+): gapN (KCTC52924_03783).
  Acetate => Acetyl-CoA. ATP + Acetate + CoA <=> AMP + Diphosphate + Acetyl-CoA (R00235, EC 6.2.1.1). Catalysed by acetyl-CoA synthetase: acsA (KCTC52924_00183).
  Acetaldehyde <=> Acetate. Acetaldehyde + NAD+ + H2O <=> Acetate + NADH + H+ (R00710, EC 1.2.1.3). Catalysed by aldehyde dehydrogenase (NAD+): aldH1 (KCTC52924_02516).
  Acetaldehyde <=> Acetate. Acetaldehyde + NADP+ + H2O <=> Acetate + NADPH + H+ (R00711, EC 1.2.1.-). Catalysed by aldehyde dehydrogenase: ald1 (KCTC52924_03472).
  Ethanol <=> Acetaldehyde. Ethanol + NADP+ <=> Acetaldehyde + NADPH + H+ (R00746, EC 1.1.1.2). Catalysed by alcohol dehydrogenase (NADP+): adhC2 (KCTC52924_03259).
  D-Glucose 1-phosphate <=> alpha-D-Glucose 6-phosphate (R00959, EC 5.4.2.2). Catalysed by phosphoglucomutase: pgcA (KCTC52924_03815).

## Modules complete in this genome
  Glycolysis, core module involving three-carbon compounds (M00002)
  Gluconeogenesis, oxaloacetate => fructose-6P (M00003)
  Glycolysis (Embden-Meyerhof pathway), glucose => pyruvate (M00001)
  Pyruvate oxidation, pyruvate => acetyl-CoA (M00307)
